A KEGG organism pathway
Organism: Thiocystis violascens (Prokaryotes > Bacteria > other Gammaproteobacteria > Thiocystis)
Projected from a reference pathway through KEGG orthologs, so not all of it need apply to this organism.

## Reactions
* L-Glutamate <=> Ammonia + 2-Oxoglutarate. L-Glutamate + NADP+ + H2O <=> 2-Oxoglutarate + Ammonia + NADPH + H+ (R00248, EC 1.4.1.13). Catalysed by glutamate synthase (NADPH) large chain: Thivi_2860; glutamate synthase (NADPH) small chain: Thivi_2861.
* L-Glutamine + 2-Oxoglutarate => L-Glutamate. 2 L-Glutamate + NADP+ <=> L-Glutamine + 2-Oxoglutarate + NADPH + H+ (R00114, EC 1.4.1.13). Catalysed by glutamate synthase (NADPH) large chain: Thivi_2860; glutamate synthase (NADPH) small chain: Thivi_2861.
* L-Glutamate => L-Glutamine. ATP + L-Glutamate + Ammonia <=> ADP + Orthophosphate + L-Glutamine (R00253, EC 6.3.1.2). Catalysed by glutamine synthetase: Thivi_2797.
* L-Glutamine => Ammonia + L-Glutamate. L-Glutamine + H2O <=> L-Glutamate + Ammonia (R00256, EC 3.5.1.2, 6.3.5.5). Catalysed by glutaminase: Thivi_1403; carbamoyl-phosphate synthase large subunit: Thivi_1769; carbamoyl-phosphate synthase small subunit: Thivi_1770.
* L-Glutamine => Carbamoyl phosphate. 2 ATP + L-Glutamine + HCO3- + H2O <=> 2 ADP + Orthophosphate + L-Glutamate + Carbamoyl phosphate (R00575, EC 6.3.5.5). Catalysed by carbamoyl-phosphate synthase large subunit: Thivi_1769; carbamoyl-phosphate synthase small subunit: Thivi_1770.
* L-Glutamine => D-Glucosamine 6-phosphate. L-Glutamine + D-Fructose 6-phosphate <=> L-Glutamate + D-Glucosamine 6-phosphate (R00768, EC 2.6.1.16). Catalysed by glutamine---fructose-6-phosphate transaminase (isomerizing): Thivi_1928.
* L-Glutamine => 5-Phosphoribosylamine. 5-Phosphoribosylamine + Diphosphate + L-Glutamate <=> L-Glutamine + 5-Phospho-alpha-D-ribose 1-diphosphate + H2O (R01072, EC 2.4.2.14). Catalysed by amidophosphoribosyltransferase: Thivi_0656.
* L-Aspartate <=> Oxaloacetate. L-Aspartate + 2-Oxoglutarate <=> Oxaloacetate + L-Glutamate (R00355, EC 2.6.1.1). Catalysed by aspartate aminotransferase: Thivi_2619.
* L-Aspartate => Oxaloacetate. L-Aspartate + H2O + Oxygen <=> Oxaloacetate + Ammonia + Hydrogen peroxide (R00357, EC 1.4.3.16). Catalysed by L-aspartate oxidase: Thivi_0600.
* L-Aspartate <=> D-Aspartate (R00491, EC 5.1.1.13). Catalysed by aspartate racemase: Thivi_4097.
* L-Aspartate <=> L-Asparagine. ATP + L-Aspartate + L-Glutamine + H2O <=> AMP + Diphosphate + L-Asparagine + L-Glutamate (R00578, EC 6.3.5.4). Catalysed by asparagine synthase (glutamine-hydrolysing): Thivi_1740, Thivi_1867, Thivi_3680, Thivi_4063, Thivi_4250.
* L-Aspartate => N6-(1,2-Dicarboxyethyl)-AMP. GTP + IMP + L-Aspartate <=> GDP + Orthophosphate + N6-(1,2-Dicarboxyethyl)-AMP (R01135, EC 6.3.4.4). Catalysed by adenylosuccinate synthase: Thivi_0416.
* N6-(1,2-Dicarboxyethyl)-AMP => Fumarate. N6-(1,2-Dicarboxyethyl)-AMP <=> Fumarate + AMP (R01083, EC 4.3.2.2). Catalysed by adenylosuccinate lyase: Thivi_1893.
* L-Aspartate => N-Carbamoyl-L-aspartate. Carbamoyl phosphate + L-Aspartate <=> Orthophosphate + N-Carbamoyl-L-aspartate (R01397, EC 2.1.3.2). Catalysed by aspartate carbamoyltransferase catalytic subunit: Thivi_3314.
* L-Aspartate => N-(L-Arginino)succinate. ATP + L-Citrulline + L-Aspartate <=> AMP + Diphosphate + N-(L-Arginino)succinate (R01954, EC 6.3.4.5). Catalysed by argininosuccinate synthase: Thivi_2666.
* N-(L-Arginino)succinate => Fumarate. N-(L-Arginino)succinate <=> Fumarate + L-Arginine (R01086, EC 4.3.2.1). Catalysed by argininosuccinate lyase: Thivi_2221.

The pathway described above: Alanine, aspartate and glutamate metabolism - Thiocystis violascens
KEGG pathway tvi00250
Class: Metabolism > Amino acid metabolism
